Nucleotide Salvage Pathway in Marinospirillum celere DSM 18438
Subsystem of EMBL GEMs Marinospirillum celere DSM 18438, a genome-scale metabolic model of Marinospirillum celere DSM 18438. It holds 85 reactions and 52 genes.
The model file names no subsystems; reactions are grouped by the subsystem or pathway that their identifiers have in BiGG, VMH, KEGG or MetaCyc, so a group may be only a fragment of its pathway.

reaction | equation | compartment | EC | gene rule | PMID
Adenylate kinase | AMP + ATP <=> 2 ADP | cytosol | 2.7.4.3 | WP_091961921.1 | -
Adenylate cyclase | ATP => CAMP + Diphosphate | cytosol | 4.6.1.1 | WP_091963923.1 or WP_091964630.1 | -
3',5'-cyclic-nucleotide phosphodiesterase | CAMP + H2O => AMP + H+ | cytosol | 3.1.4.53 | WP_091962886.1 or WP_091962931.1 | -
Adenine phosphoribosyltransferase | Adenine + 5-Phospho-alpha-D-ribose 1-diphosphate => AMP + Diphosphate | cytosol | 2.4.2.8 | WP_091961868.1 | -
Ap4A synthetase | 2 ATP + H+ => P1,P4-Bis(5'-adenosyl) tetraphosphate + Diphosphate | cytosol | 2.7.7 | WP_091962314.1 | -
Ap4A hydrolase | P1,P4-Bis(5'-adenosyl) tetraphosphate + H2O => 2 ADP + 2 H+ | cytosol | 3.6.1.41 | WP_091961754.1 | -
ATP amine hydrolysis (spontaneous) | ATP + H+ + H2O => ITP + Ammonium | cytosol | 3.5.4.18 | none (spontaneous) | -
Adentylate kinase (ITP) | AMP + ITP <=> ADP + IDP | cytosol | - | - | -
Nucleoside-triphosphatase (ITP) | H2O + ITP => H+ + IDP + Phosphate | cytosol | 3.6.1.5 | WP_091960420.1 | -
Nucleoside triphosphate pyrophosphorylase (itp) | H2O + ITP => H+ + IMP + Diphosphate | cytosol | 3.6.1.8 | WP_091962806.1 | -
5'-nucleotidase (IMP) | H2O + IMP => Inosine + Phosphate | cytosol | 3.1.3.5 | WP_091963968.1 | -
Insosine kinase | ATP + Inosine => ADP + H+ + IMP | cytosol | 2.7.1.73 | - | -
Cytosine deaminase | Cytosine + H+ + H2O => Ammonium + Uracil | cytosol | 3.5.4.1 | WP_091963867.1 | -
Deoxyuridine phosphorylase | Deoxyuridine + Phosphate <=> 2-Deoxy-D-ribose 1-phosphate + Uracil | cytosol | 2.4.2.4 | WP_091958897.1 | -
Purine-nucleoside phosphorylase (Deoxyinosine) | Deoxyinosine + Phosphate <=> 2-Deoxy-D-ribose 1-phosphate + Hypoxanthine | cytosol | 2.4.2.4 | - | -
Thymidine phosphorylase | Phosphate + Thymidine <=> 2-Deoxy-D-ribose 1-phosphate + Thymine | cytosol | 2.4.2.4 | WP_091958897.1 | -
Hypoxanthine phosphoribosyltransferase (Hypoxanthine) | Hypoxanthine + 5-Phospho-alpha-D-ribose 1-diphosphate => IMP + Diphosphate | cytosol | 2.4.2.8 | WP_091959855.1 | -
Uracil phosphoribosyltransferase | 5-Phospho-alpha-D-ribose 1-diphosphate + Uracil => Diphosphate + UMP | cytosol | 2.4.2.9 | WP_091961193.1 or WP_091963587.1 | -
5'-nucleotidase (UMP) | H2O + UMP => Phosphate + Uridine | cytosol | 3.1.3.5 | WP_091963968.1 | -
Uridine kinase (GTP:Uridine) | GTP + Uridine => GDP + H+ + UMP | cytosol | 2.7.1.48 | - | -
UMP kinase | ATP + UMP <=> ADP + UDP | cytosol | 2.7.4.4 | WP_091959760.1 or WP_091964091.1 | -
Cytidylate kinase (CMP) | ATP + CMP <=> ADP + CDP | cytosol | 2.7.4.25 | WP_091959760.1 | -
Nucleoside-diphosphate kinase (ATP:CDP) | ATP + CDP <=> ADP + CTP | cytosol | 2.7.4.6 | WP_091964452.1 | -
Nucleoside-triphosphatase (CTP) | CTP + H2O => CDP + H+ + Phosphate | cytosol | 3.6.1.5 | WP_091960420.1 | -
Ribonucleoside-diphosphate reductase (CDP) | CDP + Reduced thioredoxin => DCDP + H2O + Oxidized thioredoxin | cytosol | 1.17.4.1 | WP_091962308.1 or (WP_091965071.1 and WP_091965073.1) | -
Cytidylate kinase (dCMP) | ATP + DCMP <=> ADP + DCDP | cytosol | 2.7.4.25 | WP_091959760.1 | -
Nucleoside-diphosphate kinase (ATP:dCDP) | ATP + DCDP <=> ADP + DCTP | cytosol | 2.7.4.6 | WP_091964452.1 | -
DCTP deaminase | DCTP + H+ + H2O => DUTP + Ammonium | cytosol | 3.5.4.13 | WP_091958888.1 | -
DUTP diphosphatase | DUTP + H2O => DUMP + H+ + Diphosphate | cytosol | 3.6.1.23 | WP_091962177.1 | -
5'-nucleotidase (dUMP) | DUMP + H2O => Deoxyuridine + Phosphate | cytosol | 3.1.3.89 | WP_091963968.1 | -
Deoxyuridine kinase (ATP:Deoxyuridine) | ATP + Deoxyuridine => ADP + DUMP + H+ | cytosol | 2.7.1.21 | - | -
Thymidylate synthase | DUMP + 5,10-Methylenetetrahydrofolate => 7,8-Dihydrofolate + DTMP | cytosol | 2.1.1.45 | WP_091961815.1 or WP_091964253.1 | -
DTMP kinase | ATP + DTMP <=> ADP + DTDP | cytosol | 2.7.4.9 | WP_091959700.1 | -
Nucleoside-diphosphate kinase (ATP:dTDP) | ATP + DTDP <=> ADP + DTTP | cytosol | 2.7.4.6 | WP_091964452.1 | -
Nucleoside triphosphate pyrophosphorylase (dttp) | DTTP + H2O => DTMP + H+ + Diphosphate | cytosol | 3.6.1.19 | WP_091962703.1 | -
5'-nucleotidase (dTMP) | DTMP + H2O => Phosphate + Thymidine | cytosol | 3.1.3.89 | WP_091963968.1 | -
Nucleoside-diphosphate kinase (ATP:dUDP) | ATP + DUDP <=> ADP + DUTP | cytosol | 2.7.4.6 | WP_091964452.1 | -
Nucleoside triphosphate pyrophosphorylase (dctp) | DCTP + H2O => DCMP + H+ + Diphosphate | cytosol | 3.6.1.65 | WP_091957887.1 or WP_091962703.1 | -
5'-nucleotidase (dCMP) | DCMP + H2O => Deoxycytidine + Phosphate | cytosol | 3.1.3.89 | WP_091963968.1 | -
Deoxycytidine deaminase | Deoxycytidine + H+ + H2O => Deoxyuridine + Ammonium | cytosol | 3.5.4.5 | - | -
Nucleoside triphosphate pyrophosphorylase (ctp) | CTP + H2O => CMP + H+ + Diphosphate | cytosol | 3.6.1.8 | WP_091957887.1 or WP_091962703.1 | -
Diguanylate cyclase | 2 GTP => 2 Diphosphate + Cyclic diguanosine monophosphate | cytosol | - | WP_091957712.1 or WP_091957717.1 or WP_091957770.1 or WP_091958037.1 or WP_091958179.1 or WP_091958587.1 or WP_091958617.1 or WP_091959546.1 or WP_091960901.1 or WP_091961436.1 or WP_091961485.1 or WP_091962926.1 or WP_091964979.1 or WP_091965102.1 | -
GTP amine hydrolysis (spontaneous) | GTP + H+ + H2O => Ammonium + XTP | cytosol | - | none (spontaneous) | -
Nucleoside triphosphate pyrophosphorylase (xtp) | H2O + XTP => H+ + Diphosphate + Xanthosine 5'-phosphate | cytosol | 3.6.1.66 | WP_091962806.1 | -
5'-nucleotidase (XMP) | H2O + Xanthosine 5'-phosphate => Phosphate + Xanthosine | cytosol | 3.1.3.5 | WP_091963968.1 | -
Purine-nucleoside phosphorylase (Xanthosine) | Phosphate + Xanthosine <=> Alpha-D-Ribose 1-phosphate + Xanthine | cytosol | 2.4.2.1 | - | -
Guanylate cyclase | GTP => 3',5'-Cyclic GMP + Diphosphate | cytosol | 4.6.1.2 | WP_091964630.1 | -
3',5'-cyclic-nucleotide phosphodiesterase | 3',5'-Cyclic GMP + H2O => GMP + H+ | cytosol | 3.1.4.35 | WP_091962886.1 | -
Guanylate kinase (GMP:ATP) | ATP + GMP <=> ADP + GDP | cytosol | 2.7.4.8 | WP_091963709.1 | -
5'-nucleotidase (GMP) | GMP + H2O => Guanosine + Phosphate | cytosol | 3.1.3.5 | WP_091963968.1 | -
Guanosine kinase | ATP + Guanosine => ADP + GMP + H+ | cytosol | 2.7.1.73 | - | -
Guanine phosphoribosyltransferase | Guanine + 5-Phospho-alpha-D-ribose 1-diphosphate => GMP + Diphosphate | cytosol | 2.4.2.8 | WP_091959855.1 | -
Linear diguanylate phosphodiesterase | H2O + 5-Phosphoguanylyl(3->5)guanosine => 2 GMP + H+ | cytosol | - | - | -
Malonic semialdehyde reductase | H+ + Malonate semialdehyde + NADPH => 3-Hydroxypropanoate + NADP+ | cytosol | 1.1.1.298 | WP_091961647.1 or WP_091964804.1 | -
Nucleoside-diphosphate kinase (ATP:GDP) | ATP + GDP <=> ADP + GTP | cytosol | 2.7.4.6 | WP_091964452.1 | -
Nucleoside-diphosphate kinase (ATP:UDP) | ATP + UDP <=> ADP + UTP | cytosol | 2.7.4.6 | WP_091964452.1 | -
Nucleoside triphosphate pyrophosphorylase (utp) | H2O + UTP => H+ + Diphosphate + UMP | cytosol | 3.6.1.8 | WP_091962703.1 | -
Nicotinate-nucleotide adenylyltransferase | ATP + H+ + Nicotinate D-ribonucleotide <=> Deamino-NAD+ + Diphosphate | cytosol | 2.7.7.18 | WP_091960687.1 | -
5'-nucleotidase (XMP) | H2O + Xanthosine 5'-phosphate => Phosphate + Xanthosine | periplasm | 3.1.3.5 | - | -
5'-nucleotidase (CMP) | CMP + H2O => Cytidine + Phosphate | cytosol | 3.1.3.91 | WP_091963968.1 | -
Cytidine kinase (GTP) | Cytidine + GTP => CMP + GDP + H+ | cytosol | 2.7.1.48 | - | -
5'-nucleotidase (AMP) | AMP + H2O => Adenosine + Phosphate | cytosol | 3.1.3.5 | WP_091963968.1 | -
Adenosine deaminase | Adenosine + H+ + H2O => Inosine + Ammonium | cytosol | 3.5.4.4 | WP_091957597.1 | -
Nucleoside-triphosphatase (GTP) | GTP + H2O => GDP + H+ + Phosphate | cytosol | 3.6.5.6 | WP_091960420.1 | -
Nucleoside triphosphate pyrophosphorylase (gtp) | GTP + H2O => GMP + H+ + Diphosphate | cytosol | 3.6.1.8 | WP_091960914.1 or WP_091962703.1 | -
Nucleoside triphosphate pyrophosphorylase (atp) | ATP + H2O => AMP + H+ + Diphosphate | cytosol | 3.6.1.8 | WP_091962703.1 | -
Nucleoside triphosphate tripolyhydrolase | GTP + H2O => Guanosine + Inorganic triphosphate | cytosol | - | WP_091964507.1 | -
Ribonucleoside-diphosphate reductase (ADP) | ADP + Reduced thioredoxin => DADP + H2O + Oxidized thioredoxin | cytosol | 1.17.4.1 | WP_091962308.1 or (WP_091965071.1 and WP_091965073.1) | -
Deoxyadenylate kinase | ATP + DAMP <=> ADP + DADP | cytosol | 2.7.4.3 | WP_091961744.1 or WP_091961921.1 | -
Nucleoside-diphosphate kinase (ATP:dADP) | ATP + DADP <=> ADP + DATP | cytosol | 2.7.4.6 | WP_091964452.1 | -
DATP amine hydrolysis (spontaneous) | DATP + H+ + H2O => DITP + Ammonium | cytosol | - | none (spontaneous) | -
Nucleoside triphosphate pyrophosphorylase (ditp) | DITP + H2O => DIMP + H+ + Diphosphate | cytosol | 3.6.1.66 | WP_091962806.1 | -
5'-nucleotidase (dIMP) | DIMP + H2O => Deoxyinosine + Phosphate | cytosol | - | WP_091963968.1 | -
Nucleoside triphosphate pyrophosphorylase (datp) | DATP + H2O => DAMP + H+ + Diphosphate | cytosol | 3.6.1.19 | WP_091962703.1 | -
5'-nucleotidase (dAMP) | DAMP + H2O => Deoxyadenosine + Phosphate | cytosol | 3.1.3.89 | WP_091963968.1 | -
Deoxyadenosine deaminase | Deoxyadenosine + H+ + H2O => Deoxyinosine + Ammonium | cytosol | 3.5.4.4 | WP_091957597.1 | -
Ribonucleoside-diphosphate reductase (GDP) | GDP + Reduced thioredoxin => DGDP + H2O + Oxidized thioredoxin | cytosol | 1.17.4.1 | WP_091962308.1 or (WP_091965071.1 and WP_091965073.1) | -
Deoxyguanylate kinase (dGMP:ATP) | ATP + DGMP <=> ADP + DGDP | cytosol | 2.7.4.8 | WP_091963709.1 | -
Nucleoside-diphosphate kinase (ATP:dGDP) | ATP + DGDP <=> ADP + DGTP | cytosol | 2.7.4.6 | WP_091964452.1 | -
Nucleoside triphosphate pyrophosphorylase (dgtp) | DGTP + H2O => DGMP + H+ + Diphosphate | cytosol | 3.6.1.19 | WP_091960914.1 or WP_091962703.1 | -
5'-nucleotidase (dGMP) | DGMP + H2O => Deoxyguanosine + Phosphate | cytosol | 3.1.3.89 | WP_091963968.1 | -
Nucleoside triphosphate tripolyhydrolase | DGTP + H2O => Deoxyguanosine + Inorganic triphosphate | cytosol | 3.1.5.1 | WP_091963914.1 or WP_091964507.1 | -
Ribonucleoside-diphosphate reductase (UDP) | Reduced thioredoxin + UDP => DUDP + H2O + Oxidized thioredoxin | cytosol | 1.17.4.1 | WP_091962308.1 or (WP_091965071.1 and WP_091965073.1) | -
Ribonucleoside-triphosphate reductase (ATP) (flavodoxin) | ATP + Flavodoxin (reduced) - obsolete => DATP + H2O + Flavodoxin (oxidized) - obsolete | cytosol | - | - | -
Ribonucleoside-triphosphate reductase (GTP) (flavodoxin) | GTP + Flavodoxin (reduced) - obsolete => DGTP + H2O + Flavodoxin (oxidized) - obsolete | cytosol | - | - | -